AGORA2 Klebsiella oxytoca CAV1335: Purine synthesis
Organism: Klebsiella oxytoca CAV1335
13 reactions and 12 genes.
Reactions are grouped by the subsystem they have in other AGORA2 strains.

1. adenylsuccinate lyase (ADSL1r), EC 4.3.2.2
   N6-(1,2-Dicarboxyethyl)-AMP ⇌ AMP + Fumarate  (cytoplasm)
   Genes: Klebsiella_oxytoca_CAV1335__.RAST.CDS.1211
   Rhea 16856; KEGG R01083; MetaNetX MNXR95493

2. adenylosuccinate lyase (ADSL2r), EC 4.3.2.2
   (S)-2-[5-Amino-1-(5-phospho-D-ribosyl)imidazole-4-carboxamido]succinate ⇌ 5-Amino-1-(5-Phospho-D-ribosyl)imidazole-4-carboxamide + Fumarate  (cytoplasm)
   Genes: Klebsiella_oxytoca_CAV1335__.RAST.CDS.1211
   MetaNetX MNXR95494

3. Phosphoribosylaminoimidazolecarboxamide Formyltransferase (AICART), EC 2.1.2.3
   10-Formyltetrahydrofolate + 5-Amino-1-(5-Phospho-D-ribosyl)imidazole-4-carboxamide ⇌ 5-Formamido-1-(5-phospho-D-ribosyl)imidazole-4-carboxamide + 5,6,7,8-Tetrahydrofolate  (cytoplasm)
   Genes: Klebsiella_oxytoca_CAV1335__.RAST.CDS.3222 and Klebsiella_oxytoca_CAV1335__.RAST.CDS.3222
   Rhea 22195; KEGG R04560; MetaNetX MNXR95639

4. IMP Cyclohydrolase (IMPC), EC 2.1.2.3, 3.5.4.10
   H2O + IMP ⇌ 5-Formamido-1-(5-phospho-D-ribosyl)imidazole-4-carboxamide  (cytoplasm)
   Genes: Klebsiella_oxytoca_CAV1335__.RAST.CDS.3222 and Klebsiella_oxytoca_CAV1335__.RAST.CDS.3222
   Rhea 18448; KEGG R01127; MetaNetX MNXR100783

5. Glutamine Phosphoribosyldiphosphate Amidotransferase (GLUPRT), EC 2.4.2.14
   L-glutamine + H2O + 5-Phospho-alpha-D-ribose 1-diphosphate → L-glutamate + Diphosphate + 5-Phospho-beta-D-ribosylamine  (cytoplasm)
   Genes: Klebsiella_oxytoca_CAV1335__.RAST.CDS.5285
   Rhea 14908; KEGG R01072; MetaNetX MNXR100287

6. phosphoribosylglycinamide synthetase (PRAGS), EC 6.3.4.13
   ATP + Glycine + 5-Phospho-beta-D-ribosylamine → ADP + N1-(5-Phospho-D-ribosyl)glycinamide + H+ + phosphate  (cytoplasm)
   Genes: Klebsiella_oxytoca_CAV1335__.RAST.CDS.3223
   MetaNetX MNXR69784

7. phosphoribosylglycinamide formyltransferase, irreversible (GARFTi), EC 2.1.2.2
   10-Formyltetrahydrofolate + N1-(5-Phospho-D-ribosyl)glycinamide → N2-Formyl-N1-(5-phospho-D-ribosyl)glycinamide + H+ + 5,6,7,8-Tetrahydrofolate  (cytoplasm)
   Genes: Klebsiella_oxytoca_CAV1335__.RAST.CDS.5165
   MetaNetX MNXR2551

8. Phosphoribosylformylglycinamidine Synthase (PRFGS), EC 6.3.5.3
   ATP + N2-Formyl-N1-(5-phospho-D-ribosyl)glycinamide + L-glutamine + H2O → ADP + 2-(Formamido)-N1-(5-phospho-D-ribosyl)acetamidine + L-glutamate + H+ + phosphate  (cytoplasm)
   Genes: Klebsiella_oxytoca_CAV1335__.RAST.CDS.5102 and unknown gene and Klebsiella_oxytoca_CAV1335__.RAST.CDS.5102
   MetaNetX MNXR103165

9. phosphoribosylaminoimidazole synthase (PRAIS), EC 6.3.3.1
   ATP + 2-(Formamido)-N1-(5-phospho-D-ribosyl)acetamidine → ADP + 5-amino-1-(5-phospho-D-ribosyl)imidazole + 2 H+ + phosphate  (cytoplasm)
   Genes: Klebsiella_oxytoca_CAV1335__.RAST.CDS.5166
   MetaNetX MNXR103157

10. Phosphoribosylaminoimidazole carboxylase (AIRC4), EC 4.1.1.21
   5-amino-1-(5-phospho-D-ribosyl)imidazole + ATP + Bicarbonate → 5-amino-1-(5-phospho-D-ribosyl)imidazole-4-carboxylate + ADP + H+ + phosphate  (cytoplasm)
   Genes: Klebsiella_oxytoca_CAV1335__.RAST.CDS.2114 and Klebsiella_oxytoca_CAV1335__.RAST.CDS.2113
   MetaNetX MNXR79878

11. phosphoribosylaminoimidazolesuccinocarboxamide synthase (PRASCSi), EC 6.3.2.6
   5-amino-1-(5-phospho-D-ribosyl)imidazole-4-carboxylate + L-aspartate + ATP → (S)-2-[5-Amino-1-(5-phospho-D-ribosyl)imidazole-4-carboxamido]succinate + ADP + H+ + phosphate  (cytoplasm)
   Genes: Klebsiella_oxytoca_CAV1335__.RAST.CDS.5180
   MetaNetX MNXR103158

12. GAR transformylase-T (GART), EC 2.1.2.-
   ATP + Formate + N1-(5-Phospho-D-ribosyl)glycinamide → ADP + N2-Formyl-N1-(5-phospho-D-ribosyl)glycinamide + H+ + phosphate  (cytoplasm)
   Genes: Klebsiella_oxytoca_CAV1335__.RAST.CDS.5917
   MetaNetX MNXR2552

13. Insosine Kinase (INSK), EC 2.7.1.73
   ATP + Inosine → ADP + H+ + IMP  (cytoplasm)
   Genes: Klebsiella_oxytoca_CAV1335__.RAST.CDS.2153
   Rhea 21143; KEGG R01131; MetaNetX MNXR100845

Genes: Klebsiella_oxytoca_CAV1335__.RAST.CDS.1211, Klebsiella_oxytoca_CAV1335__.RAST.CDS.3222, Klebsiella_oxytoca_CAV1335__.RAST.CDS.2114, Klebsiella_oxytoca_CAV1335__.RAST.CDS.2113, Klebsiella_oxytoca_CAV1335__.RAST.CDS.5165, Klebsiella_oxytoca_CAV1335__.RAST.CDS.5917, Klebsiella_oxytoca_CAV1335__.RAST.CDS.5285, Klebsiella_oxytoca_CAV1335__.RAST.CDS.2153, Klebsiella_oxytoca_CAV1335__.RAST.CDS.3223, Klebsiella_oxytoca_CAV1335__.RAST.CDS.5166, Klebsiella_oxytoca_CAV1335__.RAST.CDS.5180, Klebsiella_oxytoca_CAV1335__.RAST.CDS.5102